AGORA2 Brachyspira aalborgi 513A: Peptide metabolism
Organism: Brachyspira aalborgi 513A
18 reactions and 3 genes.

- L-alanyl-L-aspartate + H2O <-> L-alanine + L-aspartate in the cytosol. Hydrolysis of L-alanyl-L-aspartate (EC 3.4.11.23), encoded by Brachyspira_aalborgi_513A__.RAST.CDS.1180 or Brachyspira_aalborgi_513A__.RAST.CDS.1731 or Brachyspira_aalborgi_513A__.RAST.CDS.241.
- L-alanyl-L-glutamine + H2O <-> L-alanine + L-glutamine in the cytosol. Hydrolysis of L-alanyl-L-glutamine (EC 3.4.11.23), encoded by Brachyspira_aalborgi_513A__.RAST.CDS.1180 or Brachyspira_aalborgi_513A__.RAST.CDS.1731 or Brachyspira_aalborgi_513A__.RAST.CDS.241.
- L-alanyl-L-glutamate + H2O <-> L-alanine + L-glutamate in the cytosol. Hydrolysis of L-alanyl-L-glutamate (EC 3.4.11.23), encoded by Brachyspira_aalborgi_513A__.RAST.CDS.1180 or Brachyspira_aalborgi_513A__.RAST.CDS.1731 or Brachyspira_aalborgi_513A__.RAST.CDS.241.
- L-alanylglycine + H2O <-> L-alanine + Glycine in the cytosol. Hydrolysis of L-alanylglycine (EC 3.4.11.23), encoded by Brachyspira_aalborgi_513A__.RAST.CDS.1180 or Brachyspira_aalborgi_513A__.RAST.CDS.1731 or Brachyspira_aalborgi_513A__.RAST.CDS.241.
- L-alanyl-L-histidine + H2O <-> L-alanine + L-histidine in the cytosol. Hydrolysis of L-alanyl-L-histidine (EC 3.4.11.23), encoded by Brachyspira_aalborgi_513A__.RAST.CDS.1180 or Brachyspira_aalborgi_513A__.RAST.CDS.1731 or Brachyspira_aalborgi_513A__.RAST.CDS.241.
- L-alanyl-L-leucine + H2O <-> L-alanine + L-leucine in the cytosol. Hydrolysis of L-alanyl-L-leucine (EC 3.4.11.23), encoded by Brachyspira_aalborgi_513A__.RAST.CDS.1180 or Brachyspira_aalborgi_513A__.RAST.CDS.1731 or Brachyspira_aalborgi_513A__.RAST.CDS.241.
- L-alanyl-L-threonine + H2O <-> L-alanine + L-threonine in the cytosol. Hydrolysis of L-alanyl-L-threonine (EC 3.4.11.23), encoded by Brachyspira_aalborgi_513A__.RAST.CDS.1180 or Brachyspira_aalborgi_513A__.RAST.CDS.1731 or Brachyspira_aalborgi_513A__.RAST.CDS.241.
- H2O + L-methionyl-L-alanine <-> L-alanine + L-methionine in the cytosol. Hydrolysis of L-methionyl-L-alanine (EC 3.4.11.23), encoded by Brachyspira_aalborgi_513A__.RAST.CDS.1180 or Brachyspira_aalborgi_513A__.RAST.CDS.1731 or Brachyspira_aalborgi_513A__.RAST.CDS.241.
- Glycyl-L-methionine + H2O <-> Glycine + L-methionine in the cytosol. Hydrolysis of Glycyl-L-methionine (EC 3.4.11.23), encoded by Brachyspira_aalborgi_513A__.RAST.CDS.1180 or Brachyspira_aalborgi_513A__.RAST.CDS.1731 or Brachyspira_aalborgi_513A__.RAST.CDS.241.
- Glycyl-L-asparagine + H2O <-> L-asparagine + Glycine in the cytosol. Hydrolysis of Glycyl-L-asparagine (EC 3.4.11.23), encoded by Brachyspira_aalborgi_513A__.RAST.CDS.1180 or Brachyspira_aalborgi_513A__.RAST.CDS.1731 or Brachyspira_aalborgi_513A__.RAST.CDS.241.
- Glycyl-L-aspartate + H2O <-> L-aspartate + Glycine in the cytosol. Hydrolysis of Glycyl-L-aspartate (EC 3.4.11.23), encoded by Brachyspira_aalborgi_513A__.RAST.CDS.1180 or Brachyspira_aalborgi_513A__.RAST.CDS.1731 or Brachyspira_aalborgi_513A__.RAST.CDS.241.
- Glycyl-L-glutamine + H2O <-> L-glutamine + Glycine in the cytosol. Hydrolysis of Glycyl-L-glutamine (EC 3.4.11.23), encoded by Brachyspira_aalborgi_513A__.RAST.CDS.1180 or Brachyspira_aalborgi_513A__.RAST.CDS.1731 or Brachyspira_aalborgi_513A__.RAST.CDS.241.
- Glycyl-L-glutamate + H2O <-> L-glutamate + Glycine in the cytosol. Hydrolysis of Glycyl-L-glutamate (EC 3.4.11.23), encoded by Brachyspira_aalborgi_513A__.RAST.CDS.1180 or Brachyspira_aalborgi_513A__.RAST.CDS.1731 or Brachyspira_aalborgi_513A__.RAST.CDS.241.
- Glycylleucine + H2O <-> Glycine + L-leucine in the cytosol. Hydrolysis of Glycylleucine (EC 3.4.11.2), encoded by Brachyspira_aalborgi_513A__.RAST.CDS.1180 or Brachyspira_aalborgi_513A__.RAST.CDS.1731 or Brachyspira_aalborgi_513A__.RAST.CDS.241.
- Glycylphenylalanine + H2O <-> Glycine + L-phenylalanine in the cytosol. Hydrolysis of Glycylphenylalanine (EC 3.4.11.2), encoded by Brachyspira_aalborgi_513A__.RAST.CDS.1180 or Brachyspira_aalborgi_513A__.RAST.CDS.1731 or Brachyspira_aalborgi_513A__.RAST.CDS.241.
- Glycylproline + H2O <-> Glycine + L-proline in the cytosol. Hydrolysis of Prolylglycine (EC 3.4.13.18), encoded by Brachyspira_aalborgi_513A__.RAST.CDS.1180 or Brachyspira_aalborgi_513A__.RAST.CDS.1731 or Brachyspira_aalborgi_513A__.RAST.CDS.241.
- Glycyl-L-tyrosine + H2O <-> Glycine + L-tyrosine in the cytosol. Hydrolysis of Glycyl-L-tyrosine (EC 3.4.11.23), encoded by Brachyspira_aalborgi_513A__.RAST.CDS.1180 or Brachyspira_aalborgi_513A__.RAST.CDS.1731 or Brachyspira_aalborgi_513A__.RAST.CDS.241.
- Gly-Cys + H2O -> L-cysteine + Glycine in the cytosol. Gly-Cys aminopeptidase, encoded by Brachyspira_aalborgi_513A__.RAST.CDS.1180 or Brachyspira_aalborgi_513A__.RAST.CDS.1731 or Brachyspira_aalborgi_513A__.RAST.CDS.241.

Genes: Brachyspira_aalborgi_513A__.RAST.CDS.1180, Brachyspira_aalborgi_513A__.RAST.CDS.1731, Brachyspira_aalborgi_513A__.RAST.CDS.241